7,8-dihydroneopterin triphosphate biosynthesis in Candidatus Nitrosoglobus terrae

Class: Cofactor biosynthesis. Proteins placed by automatic annotation (unreviewed entries).

Sub-pathway: 7,8-dihydroneopterin triphosphate from GTP
Step 1 of 1: GTP cyclohydrolase I (EC 3.5.4.16). Genes: folE2 (TAO_0726, A0A1Q2SLS8), folE (TAO_0936, A0A1Q2SME4)
  GTP + H2O = 7,8-dihydroneopterin 3'-triphosphate + formate + H(+) [RHEA:17473]
